A KEGG organism pathway
Organism: Sorex fumeus (smoky shrew) (Eukaryotes > Animals > Mammals > Eulipotyphla)
Projected from a reference pathway through KEGG orthologs, so not all of it need apply to this organism.

## Interactions and regulation (reference wiring, genes placed by orthology)
* Thromboxane A2 activates TBXA2R.
* TBXA2R activates GNA13 and 130027969 [GNAQ].
* GNA13 activates ARHGEF1/ARHGEF12.
* ARHGEF1/ARHGEF12 activates RHOA.
* RHOA activates ROCK1/ROCK2.
* ROCK1/ROCK2 activates PPP1CC group (PPP1CC, PPP1CB, PPP1CA, PPP1R12A, 130028328 [PPP1C]) by phosphorylation.
* 130027969 [GNAQ] activates PLCB1 group (PLCB1, PLCB4, PLCB3, PLCB2).
* PLCB1 group activates D-myo-Inositol 1,4,5-trisphosphate and Diacylglycerol.
* D-myo-Inositol 1,4,5-trisphosphate activates ITPR1/ITPR2/ITPR3.
* Diacylglycerol activates PRKCI/130036496 [PRKCZ] and RASGRP1/RASGRP2.
* RASGRP1/RASGRP2 activates RAP1A group (RAP1A, RAP1B, 130035337 [RAP1B], 130040052 [RAP1B], 130040161 [RAP1B]).
* RASGRP1/RASGRP2 indirectly activates PLA2G4A group (PLA2G4A, PLA2G4B, PLA2G4D, PLA2G4F, PLA2G4E).
* RAP1A group activates APBB1IP.
* APBB1IP activates TLN1/TLN2.
* TLN1/TLN2 activates ITGA2B/ITGB3.
* ITGA2B/ITGB3 activates GNA13.
* ITGA2B/ITGB3 binds FGA/FGB/FGG.
* GNA13 activates SRC.
* SRC activates ARHGAP35 by phosphorylation.
* SRC activates 130045077 [FCGR2A].
* ARHGAP35 inhibits RHOA.
* 130045077 [FCGR2A] activates SYK.
* SYK activates PLCG2.
* PLCG2 activates D-myo-Inositol 1,4,5-trisphosphate and Diacylglycerol.
* PLA2G4A group activates Arachidonate.
* PRKCI/130036496 [PRKCZ] activates RAP1A group.
* F2 activates F2R/F2RL3.
* F2R/F2RL3 activates GNA13 and 130027969 [GNAQ].
* STIM1 indirectly activates ORAI1.
* ADP activates P2RY1 and P2RY12.
* P2RY1 activates 130027969 [GNAQ].
* P2RY12 activates GNAI1/GNAI2/GNAI3.
* GNAI1/GNAI2/GNAI3 activates PIK3CG/130024369 [PIK3R5_6].
* GNAI1/GNAI2/GNAI3 inhibits ADCY2 group (ADCY2, ADCY3, ADCY4, ADCY5, ADCY6, ADCY7, ADCY8, ADCY9, 130017598 [ADCY1]).
* ADCY2 group activates 3',5'-Cyclic AMP.
* 3',5'-Cyclic AMP inhibits ITPR1/ITPR2/ITPR3.
* 3',5'-Cyclic AMP activates PRKACA/PRKACB.
* PRKACA/PRKACB activates VASP by phosphorylation.
* VASP activates ACTG1/ACTB/130037343 [ACTB_G1].
* ACTG1/ACTB/130037343 [ACTB_G1] activates ITGA2B/ITGB3.
* Calcium cation activates MYLK group (MYLK, MYLK3, 130017084 [MYLK], 130017169 [MYLK], 130017770 [MYLK], 130030305 [MYLK]) and RASGRP1/RASGRP2.
* FERMT3 activates ITGA2B/ITGB3.
* COL1A2/COL1A1/COL3A1 activates GP6 and ITGA2/ITGB1.
* GP6 binds LYN, FYN and FCER1G.
* FCER1G binds SYK.
* FCER1G activates PIK3CA group (PIK3CA, PIK3CD, PIK3CB, PIK3R1, PIK3R2, PIK3R3).
* PIK3CA group indirectly activates the complex of LCP2 + BTK + PLCG2 and AKT3/AKT1/AKT2.
* AKT3/AKT1/AKT2 activates NOS3 by phosphorylation.
* NOS3 activates Nitric oxide.
* Nitric oxide activates GUCY1A2 group (GUCY1A2, GUCY1A1, GUCY1B1, 130040725 [GUCY1B]).
* GUCY1A2 group activates 3',5'-Cyclic GMP.
* 3',5'-Cyclic GMP activates PRKG1/PRKG2.
* PRKG1/PRKG2 activates MAPK12 group (MAPK12, MAPK11, MAPK14, MAPK13).
* MAPK12 group activates MAPK1/MAPK3.
* MAPK1/MAPK3 indirectly activates PLA2G4A group.
* FYN activates FCER1G by phosphorylation.
* LYN activates FCER1G by phosphorylation.
* ITGA2/ITGB1 activates PIK3CA group.
* Prostaglandin I2 activates PTGIR.
* PTGIR activates 130017394 [GNAS]/130017428 [GNAS].
* 130017394 [GNAS]/130017428 [GNAS] activates ADCY2 group.
* Phosphatidylinositol-3,4,5-trisphosphate activates RASGRP1/RASGRP2 and AKT3/AKT1/AKT2.
* ADAMTS13 inhibits 130018819 [VWF].
* 130018819 [VWF] activates the complex of GP1BA + GP1BB + GP9 + GP5.
* The complex of GP1BA + GP1BB + GP9 + GP5 binds LYN.
* The complex of GP1BA + GP1BB + GP9 + GP5 activates PIK3CA group.
* PTGS1 activates Prostaglandin H2 and Prostaglandin G2.
* TBXAS1 activates Thromboxane A2.

## Genes
* PTGS1 (130045745): (RefSeq) prostaglandin G\/H synthase 1 [K00509; EC 1.14.99.1]
* 130017084: myosin light chain kinase family member 4-like [K00907; EC 2.7.11.18]
* 130017169: myosin light chain kinase 2, skeletal\/cardiac muscle-like [K00907; EC 2.7.11.18]
* 130017770: myosin light chain kinase 3-like [K00907; EC 2.7.11.18]
* 130030305: myosin light chain kinase 2, skeletal\/cardiac muscle-like [K00907; EC 2.7.11.18]
* MYLK (130035718): (RefSeq) LOW QUALITY PROTEIN: myosin light chain kinase, smooth muscle [K00907; EC 2.7.11.18]
* MYLK3 (130044350): (RefSeq) myosin light chain kinase 3 isoform X1 [K00907; EC 2.7.11.18]
* PIK3CA (130020125): (RefSeq) phosphatidylinositol 4,5-bisphosphate 3-kinase catalytic subunit alpha isoform [K00922; EC 2.7.1.153]
* PIK3CD (130020360): (RefSeq) phosphatidylinositol 4,5-bisphosphate 3-kinase catalytic subunit delta isoform isoform X1 [K00922; EC 2.7.1.153]
* PIK3CB (130030750): (RefSeq) phosphatidylinositol 4,5-bisphosphate 3-kinase catalytic subunit beta isoform [K00922; EC 2.7.1.153]
* F2 (130043077): (RefSeq) prothrombin [K01313; EC 3.4.21.5]
* TBXAS1 (130032413): (RefSeq) thromboxane-A synthase [K01832; EC 5.3.99.5]
* PIK3R1 (130021713): (RefSeq) phosphatidylinositol 3-kinase regulatory subunit alpha isoform X1 [K02649]
* PIK3R2 (130028969): (RefSeq) phosphatidylinositol 3-kinase regulatory subunit beta [K02649]
* PIK3R3 (130039072): (RefSeq) phosphatidylinositol 3-kinase regulatory subunit gamma [K02649]
* 130018819: von Willebrand factor [K03900]
* FGA (130028329): fibrinogen alpha chain [K03903]
* FGB (130028376): fibrinogen beta chain [K03904]
* FGG (130028229): fibrinogen gamma chain [K03905]
* F2R (130021740): coagulation factor II (thrombin) receptor [K03914]
* F2RL3 (130028822): coagulation factor II (thrombin) receptor-like 3 [K04236]
* PTGIR (130044365): prostacyclin receptor [K04263]
* TBXA2R (130022531): thromboxane A2 receptor [K04264]
* P2RY1 (130023547): P2Y purinoceptor 1 [K04270]
* P2RY12 (130030190): P2Y purinoceptor 12 [K04298]
* PRKACA (130028691): cAMP-dependent protein kinase catalytic subunit alpha [K04345; EC 2.7.11.11]
* PRKACB (130032069): cAMP-dependent protein kinase catalytic subunit beta isoform X1 [K04345; EC 2.7.11.11]
* RASGRP1 (130041850): RAS guanyl-releasing protein 1 [K04350]
* RAP1A (130015799): (RefSeq) ras-related protein Rap-1A [K04353]
* MAPK1 (130029757): mitogen-activated protein kinase 1 [K04371; EC 2.7.11.24]
* MAPK3 (130045948): mitogen-activated protein kinase 3 isoform X1 [K04371; EC 2.7.11.24]
* MAPK12 (130016368): (RefSeq) mitogen-activated protein kinase 12 [K04441; EC 2.7.11.24]
* MAPK11 (130016369): (RefSeq) mitogen-activated protein kinase 11 isoform X1 [K04441; EC 2.7.11.24]
* MAPK14 (130040333): (RefSeq) mitogen-activated protein kinase 14 isoform X1 [K04441; EC 2.7.11.24]
* MAPK13 (130040334): (RefSeq) mitogen-activated protein kinase 13 isoform X1 [K04441; EC 2.7.11.24]
* AKT3 (130016552): (RefSeq) RAC-gamma serine\/threonine-protein kinase isoform X1 [K04456; EC 2.7.11.1]
* AKT1 (130023234): (RefSeq) RAC-alpha serine\/threonine-protein kinase [K04456; EC 2.7.11.1]
* AKT2 (130043398): (RefSeq) RAC-beta serine\/threonine-protein kinase [K04456; EC 2.7.11.1]
* RHOA (130037246): (RefSeq) transforming protein RhoA [K04513]
* ROCK1 (130045195): (RefSeq) rho-associated protein kinase 1 isoform X1 [K04514; EC 2.7.11.39]
* GNAI1 (130027449): guanine nucleotide-binding protein G(i) subunit alpha-1 [K04630]
* GNAI2 (130037632): guanine nucleotide-binding protein G(i) subunit alpha-2 [K04630]
* GNAI3 (130046184): guanine nucleotide-binding protein G(i) subunit alpha-3 [K04630]
* 130017394: guanine nucleotide-binding protein G(s) subunit alpha isoform X1 [K04632]
* 130017428: neuroendocrine secretory protein 55-like [K04632]
* 130027969: guanine nucleotide-binding protein G(q) subunit alpha [K04634]
* GNA13 (130035979): (RefSeq) guanine nucleotide-binding protein subunit alpha-13 [K04639]
* ITPR1 (130037731): inositol 1,4,5-triphosphate receptor type 1 [K04958]
* ITPR2 (130042468): inositol 1,4,5-triphosphate receptor type 2 [K04959]
* ITPR3 (130040240): inositol 1,4,5-triphosphate receptor type 3 [K04960]
* ACTG1 (130024947): actin beta/gamma 1 [K05692]
* ACTB (130036662): actin beta/gamma 1 [K05692]
* 130037343: actin beta/gamma 1 [K05692]
* FYN (130033352): (RefSeq) tyrosine-protein kinase Fyn [K05703; EC 2.7.10.2]
* SRC (130030056): (RefSeq) proto-oncogene tyrosine-protein kinase Src isoform X1 [K05704; EC 2.7.10.2]
* ITGB1 (130040360): (RefSeq) integrin beta-1 isoform X1 [K05719]
* ARHGAP35 (130044356): (RefSeq) rho GTPase-activating protein 35 [K05732]
* LYN (130016671): (RefSeq) tyrosine-protein kinase Lyn isoform X1 [K05854; EC 2.7.10.2]
* SYK (130035664): (RefSeq) tyrosine-protein kinase SYK [K05855; EC 2.7.10.2]
* PLCB1 (130030026): (RefSeq) 1-phosphatidylinositol 4,5-bisphosphate phosphodiesterase beta-1 isoform X1 [K05858; EC 3.1.4.11]
* PLCB4 (130030099): (RefSeq) 1-phosphatidylinositol 4,5-bisphosphate phosphodiesterase beta-4 isoform X1 [K05858; EC 3.1.4.11]
* PLCB3 (130039789): (RefSeq) 1-phosphatidylinositol 4,5-bisphosphate phosphodiesterase beta-3 [K05858; EC 3.1.4.11]
* PLCB2 (130041441): (RefSeq) 1-phosphatidylinositol 4,5-bisphosphate phosphodiesterase beta-2 [K05858; EC 3.1.4.11]
* PLCG2 (130043787): (RefSeq) LOW QUALITY PROTEIN: 1-phosphatidylinositol 4,5-bisphosphate phosphodiesterase gamma-2 [K05859; EC 3.1.4.11]
* PRKCI (130020061): (RefSeq) protein kinase C iota type [K06069; EC 2.7.11.13]
* COL1A2 (130027557): collagen type I alpha [K06236]
* COL1A1 (130035198): collagen type I alpha [K06236]
* GP5 (130030675): platelet glycoprotein V [K06260]
* GP1BA (130024443): platelet glycoprotein Ib alpha chain [K06261]
* GP1BB (130029669): platelet glycoprotein Ib beta chain [K06262]
* GP9 (130037452): platelet glycoprotein IX [K06263]
* GP6 (130044492): platelet glycoprotein VI [K06264]
* PPP1CC (130016515): serine/threonine-protein phosphatase PP1-gamma catalytic subunit [K06269; EC 3.1.3.16]
* 130028328: serine\/threonine-protein phosphatase PP1-gamma catalytic subunit B-like [K06269; EC 3.1.3.16]
* PPP1CB (130033536): serine/threonine-protein phosphatase PP1-beta catalytic subunit [K06269; EC 3.1.3.16]
* PPP1CA (130040057): serine/threonine-protein phosphatase PP1-alpha catalytic subunit [K06269; EC 3.1.3.16]
* PPP1R12A (130024045): protein phosphatase 1 regulatory subunit 12A [K06270]
* TLN1 (130026319): talin [K06271]
* TLN2 (130029141): talin [K06271]
* VASP (130043565): vasodilator-stimulated phosphoprotein [K06274]
* 130045077: LOW QUALITY PROTEIN: low affinity immunoglobulin gamma Fc region receptor III-like [K06472]
* ITGA2B (130035756): integrin alpha 2B [K06476]
* ITGA2 (130021304): integrin alpha 2 [K06481]
* ITGB3 (130035579): (RefSeq) integrin beta-3 [K06493]
* LCP2 (130041077): lymphocyte cytosolic protein 2 [K07361]
* BTK (130032647): (RefSeq) tyrosine-protein kinase BTK [K07370; EC 2.7.10.2]
* PRKG1 (130029591): (RefSeq) cGMP-dependent protein kinase 1 isoform X1 [K07376; EC 2.7.11.12]
* ARHGEF12 (130017489): (RefSeq) rho guanine nucleotide exchange factor 12 isoform X1 [K07532]
* 130035337: ras-related protein Rap-1b-like [K07836]
* RAP1B (130038956): (RefSeq) ras-related protein Rap-1b [K07836]
* 130040052: ras-related protein Rap-1b-like [K07836]
* 130040161: LOW QUALITY PROTEIN: ras-related protein Rap-1b-like [K07836]
* FCER1G (130045081): high affinity immunoglobulin epsilon receptor subunit gamma [K07983]
* 130017598: adenylate cyclase type 1 [K08041; EC 4.6.1.1]
* ADCY2 (130018356): (RefSeq) adenylate cyclase type 2 [K08042; EC 4.6.1.1]
* ADCY3 (130031339): (RefSeq) adenylate cyclase type 3 [K08043; EC 4.6.1.1]
* ADCY4 (130041522): (RefSeq) adenylate cyclase type 4 [K08044; EC 4.6.1.1]
* ADCY5 (130034999): adenylate cyclase type 5 [K08045; EC 4.6.1.1]
* ADCY6 (130029208): (RefSeq) adenylate cyclase type 6 isoform X1 [K08046; EC 4.6.1.1]
* ADCY7 (130043807): (RefSeq) adenylate cyclase type 7 isoform X1 [K08047; EC 4.6.1.1]
* ADCY8 (130037605): (RefSeq) adenylate cyclase type 8 isoform X1 [K08048; EC 4.6.1.1]
* ADCY9 (130042783): (RefSeq) adenylate cyclase type 9 [K08049; EC 4.6.1.1]
* SNAP23 (130041974): (RefSeq) synaptosomal-associated protein 23 [K08508]
* VAMP8 (130027220): (RefSeq) vesicle-associated membrane protein 8 [K08512]
* ADAMTS13 (130040677): (RefSeq) A disintegrin and metalloproteinase with thrombospondin motifs 13 [K08627; EC 3.4.24.87]
* GUCY1A2 (130024469): (RefSeq) guanylate cyclase soluble subunit alpha-2 [K12318; EC 4.6.1.2]
* GUCY1A1 (130028304): (RefSeq) guanylate cyclase soluble subunit alpha-1 [K12318; EC 4.6.1.2]
* GUCY1B1 (130028320): (RefSeq) guanylate cyclase soluble subunit beta-1 [K12319; EC 4.6.1.2]
* 130040725: guanylate cyclase soluble subunit beta-2-like [K12319; EC 4.6.1.2]
* ARHGEF1 (130044159): (RefSeq) rho guanine nucleotide exchange factor 1 isoform X1 [K12330]
* RASGRP2 (130039884): RAS guanyl-releasing protein 2 [K12361]
* NOS3 (130042645): (RefSeq) nitric oxide synthase 3 [K13242; EC 1.14.13.39]
* ORAI1 (130016423): (RefSeq) calcium release-activated calcium channel protein 1 [K16056]
* STIM1 (130025138): (RefSeq) stromal interaction molecule 1 isoform X1 [K16059]
* PLA2G4A (130015876): (RefSeq) cytosolic phospholipase A2 [K16342; EC 3.1.1.4]
* PLA2G4B (130041731): (RefSeq) cytosolic phospholipase A2 beta [K16342; EC 3.1.1.4]
* PLA2G4D (130041733): (RefSeq) cytosolic phospholipase A2 delta [K16342; EC 3.1.1.4]
* PLA2G4F (130041736): (RefSeq) cytosolic phospholipase A2 zeta [K16342; EC 3.1.1.4]
* PLA2G4E (130041975): (RefSeq) cytosolic phospholipase A2 epsilon isoform X1 [K16342; EC 3.1.1.4]
* FERMT3 (130039794): kindlin 3 [K17084]
* ROCK2 (130031562): (RefSeq) rho-associated protein kinase 2 isoform X1 [K17388; EC 2.7.11.39]
* APBB1IP (130016457): amyloid beta A4 precursor protein-binding family B member 1-interacting protein [K17704]
* 130036496: protein kinase C zeta type-like [K18952; EC 2.7.11.13]
* PRKG2 (130020664): (RefSeq) cGMP-dependent protein kinase 2 isoform X1 [K19477; EC 2.7.11.12]
* COL3A1 (130021100): collagen type III alpha [K19720]
* PIK3CG (130027657): (RefSeq) phosphatidylinositol 4,5-bisphosphate 3-kinase catalytic subunit gamma isoform [K21289; EC 2.7.1.153]
* 130024369: phosphoinositide 3-kinase regulatory subunit 5-like [K21290]

This pathway is Platelet activation - Sorex fumeus (smoky shrew).
KEGG pathway sfum04611
Class: Organismal Systems > Immune system
